# Pyruvate metabolism - Methanothrix soehngenii
KEGG pathway mcj00620
Organism: Methanothrix soehngenii (Prokaryotes > Archaea > Methanobacteriota > Methanothrix)
Projected from a reference pathway through KEGG orthologs, so not all of it need apply to this organism.
Class: Metabolism > Carbohydrate metabolism

[Reactions]
* Pyruvate <=> Acetyl-CoA. 2 Reduced ferredoxin + Acetyl-CoA + CO2 + 2 H+ <=> 2 Oxidized ferredoxin + Pyruvate + CoA (R01196, EC 1.2.7.1, 1.2.7.11). Catalysed by pyruvate ferredoxin oxidoreductase alpha subunit: porA (MCON_1469); pyruvate ferredoxin oxidoreductase beta subunit: porB (MCON_1470); pyruvate ferredoxin oxidoreductase delta subunit: porD (MCON_1468); pyruvate ferredoxin oxidoreductase gamma subunit: vorC (MCON_1467); 2-oxoglutarate/2-oxoacid ferredoxin oxidoreductase subunit alpha: MCON_2658; 2-oxoglutarate/2-oxoacid ferredoxin oxidoreductase subunit beta: korB (MCON_2659).
* Pyruvate <=> Phosphoenolpyruvate. ATP + Pyruvate + H2O <=> AMP + Phosphoenolpyruvate + Orthophosphate (R00199, EC 2.7.9.2). Catalysed by pyruvate, water dikinase: ppsA (MCON_2883).
* Acetyl phosphate => Acetate. Acetyl phosphate + H2O <=> Acetate + Orthophosphate (R00317, EC 3.6.1.7). Catalysed by acylphosphatase: MCON_0840, MCON_3294.
* Acetate <=> Acetyl adenylate. ATP + Acetate <=> Diphosphate + Acetyl adenylate (R00316, EC 6.2.1.1). Catalysed by acetyl-CoA synthetase: MCON_0780, acsA (MCON_0556), acsA (MCON_0558), acsA (MCON_0559), acsA (MCON_0561), acsA (MCON_2868).
* Acetyl adenylate <=> Acetyl-CoA. Acetyl adenylate + CoA <=> AMP + Acetyl-CoA (R00236, EC 6.2.1.1). Catalysed by acetyl-CoA synthetase: MCON_0780, acsA.
* Acetyl-CoA => Acetoacetyl-CoA. 2 Acetyl-CoA <=> CoA + Acetoacetyl-CoA (R00238, EC 2.3.1.9). Catalysed by acetyl-CoA C-acetyltransferase: MCON_1082.
* Acetyl-CoA => (R)-2-Hydroxybutane-1,2,4-tricarboxylate. Acetyl-CoA + H2O + 2-Oxoglutarate <=> (R)-2-Hydroxybutane-1,2,4-tricarboxylate + CoA (R00271, EC 2.3.3.14). Catalysed by methanogen homocitrate synthase: leuA (MCON_2596).
* (S)-Malate <=> Pyruvate. (S)-Malate + NAD+ <=> Pyruvate + CO2 + NADH + H+ (R00214, EC 1.1.1.38). Catalysed by malate dehydrogenase (oxaloacetate-decarboxylating): MCON_1918.
* Pyruvate => Oxaloacetate. ATP + Pyruvate + HCO3- <=> ADP + Orthophosphate + Oxaloacetate (R00344, EC 6.4.1.1). Catalysed by pyruvate carboxylase subunit A: accC (MCON_1490); pyruvate carboxylase subunit B: pycB (MCON_2653).
* Acetyl-CoA => alpha-Isopropylmalate. alpha-Isopropylmalate + CoA <=> Acetyl-CoA + 3-Methyl-2-oxobutanoic acid + H2O (R01213, EC 2.3.3.13). Catalysed by 2-isopropylmalate synthase: cimA (MCON_2483).
* (S)-Malate <=> Fumarate. (S)-Malate <=> Fumarate + H2O (R01082, EC 4.2.1.2). Catalysed by fumarate hydratase subunit alpha: fumA (MCON_2973); fumarate hydratase subunit beta: fumB (MCON_2974).
* (S)-Lactate <=> (R)-Lactate (R01450, EC 5.1.2.1). Catalysed by lactate racemase: MCON_0092.
* (R)-S-Lactoylglutathione => (R)-Lactate. (R)-S-Lactoylglutathione + H2O <=> Glutathione + (R)-Lactate (R01736, EC 3.1.2.6). Catalysed by hydroxyacylglutathione hydrolase: MCON_1612, MCON_0109, MCON_3079.

[Modules complete in this genome]
* Pyruvate oxidation, pyruvate => acetyl-CoA (M00307)
